Protein processing in endoplasmic reticulum - Aphelocoma coerulescens (scrub jay)
KEGG pathway acoe04141
Organism: Aphelocoma coerulescens (scrub jay) (Eukaryotes > Animals > Birds > Passeriformes)
Derived from the reference map by orthology, which does not show that the pathway is active here.
Only part of this genome's gene assignments is listed here.
Class: Genetic Information Processing > Folding, sorting and degradation

## Interactions and regulation (reference wiring, genes placed by orthology)
  SEC13/SEC31A/SEC31B binds SEC23B group (SEC23B, SEC23A, SEC24D, SEC24B, SEC24C, SEC24A) and SAR1A/SAR1B.
  PREB activates SAR1A/SAR1B.
  ERO1A/ERO1B activates P4HB group (P4HB, PDIA4, PDIA6, ERP29, TXNDC5).
  BCAP31 binds the complex of SSR1/SSR4 + SEC61A1 group (SEC61A1, SEC61A2, SEC61B, SEC61G).
  SVIP inhibits UBXN1 group (UBXN1, UBXN4, UBXN2A, UBXN6, NSFL1C) and NPLOC4.
  SVIP binds VCP/138102792 [VCP].
  UBXN1 group binds VCP/138102792 [VCP].
  NPLOC4 binds VCP/138102792 [VCP] and UFD1.
  EIF2AK3 phosphorylates EIF2S1.
  EIF2AK3 activates NFE2L2.
  EIF2S1 activates ATF4.
  ATF4 activates DDIT3.
  DDIT3 inhibits BCL2.
  NFE2L2 activates DDIT3.
  WFS1 inhibits ATF6.
  ATF6 activates DDIT3.
  ERN2 activates TRAF2 and XBP1.
  TRAF2 activates MAP3K5.
  MAP3K5 activates MAP2K7.
  MAP2K7 activates MAPK10/MAPK8/MAPK9.
  XBP1 activates DDIT3.
  BCL2 inhibits BAX/BAK1.
  BAX/BAK1 activates CAPN1/CAPN11/CAPN2.

## Genes
  OST4 (138108812): dolichyl-diphosphooligosaccharide---protein glycosyltransferase subunit 4 [K00730]
  MOGS (138110104): mannosyl-oligosaccharide glucosidase [K01228; EC 3.2.1.106]
  MAN1C1 (138098169): mannosyl-oligosaccharide alpha-1,2-mannosidase [K01230; EC 3.2.1.113]
  MAN1A1 (138108347): mannosyl-oligosaccharide alpha-1,2-mannosidase [K01230; EC 3.2.1.113]
  MAN1A2 (138112253): mannosyl-oligosaccharide alpha-1,2-mannosidase [K01230; EC 3.2.1.113]
  CAPN1 (138100379): calpain-1 [K01367; EC 3.4.22.52]
  CAPN11 (138107958): calpain-1 [K01367; EC 3.4.22.52]
  BAX (138101479): apoptosis regulator BAX [K02159]
  BCL2 (138106913): apoptosis regulator Bcl-2 [K02161]
  SKP1 (138117990): S-phase kinase-associated protein 1 [K03094]
  TRAF2 (138119666): TNF receptor-associated factor 2 [K03173; EC 2.3.2.27]
  EIF2S1 (138111587): translation initiation factor 2 subunit 1 [K03237]
  HSPA8 (138098198): heat shock 70kDa protein 1/6/8 [K03283]
  CUL1 (138106686): cullin 1 [K03347]
  CAPN2 (138107701): calpain-2 [K03853; EC 3.4.22.53]
  RBX1 (138104016): E3 ubiquitin-protein ligase RBX1 [K03868; EC 2.3.2.32]
  HSP90AB1 (138107954): molecular chaperone HtpG [K04079]
  HSP90AA1 (138111854): molecular chaperone HtpG [K04079]
  ATF4 (138104030): cyclic AMP-dependent transcription factor ATF-4 [K04374]
  MAP3K5 (138108187): mitogen-activated protein kinase kinase kinase 5 [K04426; EC 2.7.11.25]
  MAP2K7 (138101655): mitogen-activated protein kinase kinase 7 [K04431; EC 2.7.12.2]
  MAPK10 (138109476): mitogen-activated protein kinase 8/9/10 (c-Jun N-terminal kinase) [K04440; EC 2.7.11.24]
  MAPK8 (138112444): mitogen-activated protein kinase 8/9/10 (c-Jun N-terminal kinase) [K04440; EC 2.7.11.24]
  MAPK9 (138117881): mitogen-activated protein kinase 8/9/10 (c-Jun N-terminal kinase) [K04440; EC 2.7.11.24]
  DDIT3 (138100002): DNA damage-inducible transcript 3 [K04452]
  UBQLN4 (138098571): ubiquilin [K04523]
  138102688: ubiquilin [K04523]
  UBQLN1 (138103037): ubiquilin [K04523]
  UBE2J2 (138121357): ubiquitin-conjugating enzyme E2 J2 [K04554; EC 2.3.2.23]
  UBE2G2 (138114686): ubiquitin-conjugating enzyme E2 G2 [K04555; EC 2.3.2.23]
  PRKN (138108038): parkin [K04556; EC 2.3.2.31]
  SSR4 (138100428): translocon-associated protein subunit delta [K04571]
  GANAB (138100290): mannosyl-oligosaccharide alpha-1,3-glucosidase [K05546; EC 3.2.1.207]
  NFE2L2 (138112935): nuclear factor erythroid 2-related factor 2 [K05638]
  UBE2D1 (138112150): ubiquitin-conjugating enzyme E2 D [K06689; EC 2.3.2.23]
  UBE2D2 (138118337): ubiquitin-conjugating enzyme E2 D [K06689; EC 2.3.2.23]
  STT3A (138098291): dolichyl-diphosphooligosaccharide---protein glycosyltransferase [K07151; EC 2.4.99.18]
  STT3B (138106564): dolichyl-diphosphooligosaccharide---protein glycosyltransferase [K07151; EC 2.4.99.18]
  SEC61G (138106690): protein transport protein SEC61 subunit gamma and related proteins [K07342]
  MBTPS2 (138101608): S2P endopeptidase [K07765; EC 3.4.24.85]
  SAR1A (138112206): GTP-binding protein SAR1 [K07953; EC 3.6.5.-]
  SAR1B (138118099): GTP-binding protein SAR1 [K07953; EC 3.6.5.-]
  CANX (138118360): calnexin [K08054]
  PDIA3 (138116422): protein disulfide-isomerase A3 [K08056; EC 5.3.4.1]
  CALR (138100114): calreticulin [K08057]
  MBTPS1 (138117167): membrane-bound transcription factor site-1 protease [K08653; EC 3.4.21.112]
  ERN2 (138118683): serine/threonine-protein kinase/endoribonuclease IRE1 [K08852; EC 2.7.11.1, 3.1.26.-]
  EIF2AK3 (138110069): eukaryotic translation initiation factor 2-alpha kinase 3 [K08860; EC 2.7.11.1]
  XBP1 (138119456): X box-binding protein 1 [K09027]
  ATF6 (138113840): cyclic AMP-dependent transcription factor ATF-6 alpha [K09054]
  SEC61B (138104925): protein transport protein SEC61 subunit beta [K09481]
  HSPH1 (138109294): heat shock protein 110kDa [K09485]
  HSPA4L (138109374): heat shock protein 110kDa [K09485]
  HYOU1 (138098239): hypoxia up-regulated 1 [K09486]
  HSP90B1 (138104143): heat shock protein 90kDa beta [K09487]
  HSPA5 (138119546): endoplasmic reticulum chaperone BiP [K09490; EC 5.6.1.10]
  138098651: DnaJ homolog subfamily A member 1 [K09502]
  DNAJA1 (138103012): DnaJ homolog subfamily A member 1 [K09502]
  DNAJA2 (138116780): DnaJ homolog subfamily A member 2 [K09503]
  DNAJB1 (138100247): DnaJ homolog subfamily B member 1 [K09507]
  DNAJB2 (138113054): DnaJ homolog subfamily B member 2 [K09508]
  DNAJB11 (138114742): DnaJ homolog subfamily B member 11 [K09517]
  DNAJB12 (138112200): DnaJ homolog subfamily B member 12 [K09518]
  DNAJC1 (138106289): DnaJ homolog subfamily C member 1 [K09521]
  DNAJC3 (138106956): DnaJ homolog subfamily C member 3 [K09523]
  DNAJC5B (138105934): DnaJ homolog subfamily C member 5 [K09525]
  DNAJC5G (138108823): DnaJ homolog subfamily C member 5 [K09525]
  DNAJC5 (138120827): DnaJ homolog subfamily C member 5 [K09525]
  DNAJC10 (138113668): DnaJ homolog subfamily C member 10 [K09530; EC 1.8.4.-]
  SEC63 (138108411): translocation protein SEC63 [K09540]
  CRYAA (138117716): crystallin, alpha A [K09541]
  CRYAB (138098355): crystallin, alpha B [K09542]
  BAG1 (138104885): BCL2-associated athanogene 1 [K09555]
  BAG2 (138108558): BCL2-associated athanogene 2 [K09556]
  STUB1 (138118710): STIP1 homology and U-box containing protein 1 [K09561; EC 2.3.2.27]
  HSPBP1 (138101299): hsp70-interacting protein [K09562]
  P4HB (138119978): protein disulfide-isomerase A1 [K09580; EC 5.3.4.1]
  PDIA4 (138106684): protein disulfide-isomerase A4 [K09582; EC 5.3.4.1]
  PDIA6 (138108648): protein disulfide-isomerase A6 [K09584; EC 5.3.4.1]
  ERP29 (138119250): endoplasmic reticulum protein 29 [K09586]
  LMAN1 (138103058): lectin, mannose-binding 1 [K10080]
  LMAN2 (138118206): lectin, mannose-binding 2 [K10082]
  EDEM1 (138117486): ER degradation enhancer, mannosidase alpha-like 1 [K10084]
  EDEM2 (138120841): ER degradation enhancer, mannosidase alpha-like 2 [K10085]
  EDEM3 (138113748): ER degradation enhancer, mannosidase alpha-like 3 [K10086]
  OS9 (138099971): protein OS-9 [K10088]
  FBXO2 (138121510): F-box protein 2 [K10099]
  138121509: F-box protein 6 [K10100]
  UBE2G1 (138120470): ubiquitin-conjugating enzyme E2 G1 [K10575; EC 2.3.2.23]
  UBE2J1 (138108466): ubiquitin-conjugating enzyme E2 J1 [K10578; EC 2.3.2.23]
  UBE4B (138121522): ubiquitin conjugation factor E4 B [K10597; EC 2.3.2.27]
  SYVN1 (138100382): E3 ubiquitin-protein ligase synoviolin [K10601; EC 2.3.2.27]
  AMFR (138117219): E3 ubiquitin-protein ligase AMFR [K10636; EC 2.3.2.36]
  MARCHF6 (138104835): E3 ubiquitin-protein ligase MARCH6 [K10661; EC 2.3.2.27]
  RNF185 (138119130): E3 ubiquitin-protein ligase RNF5/185 [K10666; EC 2.3.2.27]
  RAD23A (138100115): UV excision repair protein RAD23 [K10839]
  RAD23B (138103001): UV excision repair protein RAD23 [K10839]
  ERO1A (138112000): ERO1-like protein alpha [K10950; EC 1.8.4.-]
  SEC61A1 (138117376): protein transport protein SEC61 subunit alpha [K10956]
  SEC61A2 (138121377): protein transport protein SEC61 subunit alpha [K10956]
  ERO1B (138108139): ERO1-like protein beta [K10976; EC 1.8.4.-]
  DERL1 (138105438): Derlin-1 [K11519]
  UGGT2 (138106920): UDP-glucose:glycoprotein glucosyltransferase [K11718; EC 2.4.1.-]
  UGGT1 (138114965): UDP-glucose:glycoprotein glucosyltransferase [K11718; EC 2.4.1.-]
  ATXN3 (138111778): ataxin-3 [K11863; EC 3.4.22.-]
  SEC62 (138114456): translocation protein SEC62 [K12275]
  RPN1 (138117476): dolichyl-diphosphooligosaccharide---protein glycosyltransferase subunit 1 (ribophorin I) [K12666]
  RPN2 (138120965): dolichyl-diphosphooligosaccharide---protein glycosyltransferase subunit 2 (ribophorin II) [K12667]
  DAD1 (138099212): dolichyl-diphosphooligosaccharide---protein glycosyltransferase subunit DAD1/OST2 [K12668]
  DDOST (138121381): dolichyl-diphosphooligosaccharide---protein glycosyltransferase subunit DDOST/WBP1 [K12670]
  SSR1 (138106852): translocon-associated protein subunit alpha [K13249]
  138102792: transitional endoplasmic reticulum ATPase [K13525]
  VCP (138103143): transitional endoplasmic reticulum ATPase [K13525]
  YOD1 (138099052): ubiquitin thioesterase OTU1 [K13719; EC 3.1.2.-]
  TXNDC5 (138106846): thioredoxin domain-containing protein 5 [K13984; EC 5.3.4.1]
  DERL3 (138119263): Derlin-2/3 [K13989]
  DERL2 (138120495): Derlin-2/3 [K13989]
  CKAP4 (138104131): cytoskeleton-associated protein 4 [K13999]
  RRBP1 (138107778): ribosome-binding protein 1 [K14000]
  SIL1 (138118191): nucleotide exchange factor SIL1 [K14001]
  PREB (138108816): prolactin regulatory element-binding protein [K14003]
  SEC13 (138117830): protein transport protein SEC13 [K14004]
  SEC31A (138109482): protein transport protein SEC31 [K14005]
  SEC31B (138112422): protein transport protein SEC31 [K14005]
  SEC23B (138107768): protein transport protein SEC23 [K14006]
  SEC23A (138111669): protein transport protein SEC23 [K14006]
  SEC24D (138109332): protein transport protein SEC24 [K14007]
  SEC24B (138109621): protein transport protein SEC24 [K14007]
  SEC24C (138112386): protein transport protein SEC24 [K14007]
  SEC24A (138118098): protein transport protein SEC24 [K14007]
  ERLEC1 (138107522): endoplasmic reticulum lectin 1 [K14008]
  BCAP31 (138101204): B-cell receptor-associated protein 31 [K14009]
  TRAM1 (138105202): translocating chain-associated membrane protein 1 [K14010]
  UBXN6 (138099613): UBX domain-containing protein 6 [K14011]
  NSFL1C (138121009): UBX domain-containing protein 1 [K14012]
  SVIP (138111171): small VCP/p97-interacting protein [K14014]
  NPLOC4 (138119998): nuclear protein localization protein 4 [K14015]
  UFD1 (138119133): ubiquitin fusion degradation protein 1 [K14016]
  PLAA (138103653): phospholipase A-2-activating protein [K14018]
  WFS1 (138109980): wolfamin [K14020]
  BAK1 (138098962): Bcl-2 homologous antagonist/killer [K14021]
  SELENOS (138116261): selenoprotein S [K14025]
  SEL1L (138111745): SEL1 protein [K14026]
  HERPUD1 (138116877): homocysteine-responsive endoplasmic reticulum-resident ubiquitin-like domain member 1 protein [K14027]
  TUSC3 (138109824): dolichyl-diphosphooligosaccharide---protein glycosyltransferase subunit MAGT1/TUSC3 [K19478]
  MAGT1 (138110582): dolichyl-diphosphooligosaccharide---protein glycosyltransferase subunit MAGT1/TUSC3 [K19478]
  MAN1B1 (138119713): endoplasmic reticulum Man9GlcNAc2 1,2-alpha-mannosidase [K23741; EC 3.2.1.209]
  UBXN1 (138100354): UBX domain-containing protein 1/4 [K24348]
  UBXN4 (138113207): UBX domain-containing protein 1/4 [K24348]
  UBXN2A (138108699): UBX domain-containing protein 2A [K24349]
  OSTC (138109619): oligosaccharyltransferase complex subunit OSTC [K26501]
  TMEM258 (138111069): transmembrane protein 258 [K26502]
  KRTCAP2 (138098716): dolichyl-diphosphooligosaccharide--protein glycosyltransferase subunit KCP2 [K28202]
